EMBL GEMs Rubidibacter lacunae KORDI 51 2: Folate Metabolism
Organism: Rubidibacter lacunae KORDI 51 2
11 reactions and 10 genes.
The model file names no subsystems; reactions are grouped by the subsystem or pathway that their identifiers have in BiGG, VMH, KEGG or MetaCyc, so a group may be only a fragment of its pathway.

1. Glycolaldehyde dehydrogenase (GCALDD), EC 1.2.1.21
   Glycolaldehyde + H2O + NAD+ -> Glycolate + 2 H+ + NADH  (cytosol)
   Genes: WP_051358001.1

2. 2-amino-4-hydroxy-6-hydroxymethyldihydropteridine diphosphokinase (HPPK)
   ATP + 2 Amino 4 hydroxy 6 hydroxymethyl 7 8 dihydropteridine -> AMP + H+ + 2 Amino 4 hydroxy 6 hydroxymethyl 7 8 dihydropteridine diphosphate  (cytosol)
   Genes: WP_022608670.1

3. Dihydropteroate synthase (FOLD3), EC 2.5.1.15
   4-Aminobenzoate + 2 Amino 4 hydroxy 6 hydroxymethyl 7 8 dihydropteridine diphosphate -> Dihydropteroate + Diphosphate  (cytosol)
   Genes: WP_022608670.1

4. Aminomethyltransferase (FOMETRi), EC 2.1.2.10
   5-Formyltetrahydrofolate + H+ -> H2O + 5,10-Methenyltetrahydrofolate  (cytosol)
   Genes: WP_022605824.1 or WP_040655207.1

5. Methenyltetrahydrofolate cyclohydrolase (MTHFC), EC 3.5.4.9
   H2O + 5,10-Methenyltetrahydrofolate <-> 10-Formyltetrahydrofolate + H+  (cytosol)
   Genes: WP_022604405.1

6. Formyltetrahydrofolate deformylase (FTHFD), EC 3.5.1.10
   10-Formyltetrahydrofolate + H2O -> Formate + H+ + 5,6,7,8-Tetrahydrofolate  (cytosol)
   Genes: WP_022608969.1

7. Glycine Cleavage System (GLYCL), EC 2.1.2.10
   Glycine + NAD+ + 5,6,7,8-Tetrahydrofolate -> CO2 + 5,10-Methylenetetrahydrofolate + NADH + Ammonium  (cytosol)
   Genes: WP_022606351.1 and WP_022606719.1 and WP_022608968.1 and WP_040655207.1

8. Methylenetetrahydrofolate dehydrogenase (NADP) (MTHFD), EC 1.5.1.5
   5,10-Methylenetetrahydrofolate + NADP+ <-> 5,10-Methenyltetrahydrofolate + NADPH  (cytosol)
   Genes: WP_022604405.1

9. Tetrahydrofolate aminomethyltransferase (THFAT), EC 2.1.2.10
   H2O + 5,10-Methenyltetrahydrofolate -> 5-Formyltetrahydrofolate + H+  (cytosol)

10. 5 formethyltetrahydrofolate cyclo ligase (FTHFCL), EC 6.3.3.2
   5-Formyltetrahydrofolate + ATP -> ADP + 5,10-Methenyltetrahydrofolate + Phosphate  (cytosol)
   Genes: WP_022605824.1

11. 5 10 methylenetetrahydrofolatereductase  NADPH (MTHFR3), EC 1.5.1.20
   2 H+ + 5,10-Methylenetetrahydrofolate + NADPH -> 5-Methyltetrahydrofolate + NADP+  (cytosol)
   Genes: WP_022604401.1

Genes: WP_022608670.1, WP_022605824.1, WP_040655207.1, WP_022608969.1, WP_051358001.1, WP_022606351.1, WP_022606719.1, WP_022608968.1, WP_022604405.1, WP_022604401.1